Organism: Folsomia candida. Proteins placed by automatic annotation (unreviewed entries).

Member: protein xylosyltransferase (EC 2.4.2.26). Genes: Fcan01_09251 (A0A226EFF1)
  L-seryl-[protein] + UDP-alpha-D-xylose = 3-O-(beta-D-xylosyl)-L-seryl-[protein] + UDP + H(+) [RHEA:50192]
Other members. Genes: Fcan01_27560 (A0A226CWD8)

Pathway: heparan sulfate biosynthesis (glycan metabolism) in Folsomia candida.
